EMBL GEMs Bifidobacterium crudilactis LMG 23609, a genome-scale metabolic model of Bifidobacterium crudilactis LMG 23609: subsystems with one or two reactions
The model file names no subsystems; reactions are grouped by the subsystem or pathway that their identifiers have in BiGG, VMH, KEGG or MetaCyc, so a group may be only a fragment of its pathway.

PHAs Metabolism
- (R)-3-Hydroxydodecanoyl-[acyl-carrier protein] + CoA <=> Acyl carrier protein + (R)-3-Hydroxydodecanoyl-CoA in the cytosol. 3 Hydroxyacyl ACPCoA Transacylase, no gene assigned.
- 3-Oxododecanoyl-CoA + H+ + NADPH <=> NADP+ + (R)-3-Hydroxydodecanoyl-CoA in the cytosol. R  Hydroxyacyl CoANADP oxidoreductase, no gene assigned.

Aminosugars metabolism
- N-Acetyl-D-glucosamine 6-phosphate <=> N-Acetyl-D-glucosamine 1-phosphate in the cytosol. Phosphoacetylglucosamine mutase (EC 5.4.2.3), encoded by WP_034253093.1.

Propanoate metabolism
- ATP + CoA + Propionate (n-C3:0) => AMP + Propanoyl-CoA + Diphosphate in the cytosol. Acetyl-CoA synthase (propionate) (EC 6.2.1.17), no gene assigned.

Nucleotides
- DAMP + DATP <=> 2 DADP in the cytosol. Adenylate kinase (d form), encoded by WP_034251580.1.

Coenzymes and prosthetic groups
- 5-amino-1-(5-phospho-D-ribosyl)imidazole + H2O => 4-Amino-5-hydroxymethyl-2-methylpyrimidine + Glycolaldehyde + 0.5 O2 + Phosphate in the cytosol. 4 amino 5 hydroxymethyl 2 methylpyrimidine synthetase, encoded by WP_084674693.1.

Purine metabolism (De novo)
- 5-amino-1-(5-phospho-D-ribosyl)imidazole + ATP + CO2 + H2O => 5-amino-1-(5-phospho-D-ribosyl)imidazole-4-carboxylate + ADP + 2 H+ + Phosphate in the cytosol. Phosphoribosylaminoimidazole carboxylase  ATP dependent, encoded by WP_034251896.1 and purK.

IMP Biosynthesis
- 5-amino-1-(5-phospho-D-ribosyl)imidazole + CO2 <=> 5-amino-1-(5-phospho-D-ribosyl)imidazole-4-carboxylate + H+ in the cytosol. Phosphoribosylaminoimidazole carboxylase (EC 4.1.1.21), no gene assigned.

Glycerolipid metabolism
- D-Glyceraldehyde + H+ + NADPH => Glycerol + NADP+ in the cytosol. Alcohol dehydrogenase  glycerol  NADP (EC 1.1.1.72), encoded by WP_034250682.1 or WP_034253011.1 or WP_084674768.1.
- ATP + Dihydroxyacetone => ADP + Dihydroxyacetone phosphate + H+ in the cytosol. Dihydroxyacetone kinase (EC 2.7.1.29), no gene assigned.

Redox Metabolism
- Formaldehyde + H2O + NAD+ => Formate + 2 H+ + NADH in the cytosol. Aldehyde dehydrogenase  formaldehyde  NAD (EC 1.2.1.46), encoded by WP_034254662.1 or WP_034254702.1.

Ubiquinone Biosynthesis
- 2-Demethylmenaquinone 8 + S-Adenosyl-L-methionine + H+ => S-Adenosyl-L-homocysteine + Menaquinol 8 in the cytosol. S-adenosylmethione:2-demthylmenaquinone methyltransferase (menaquinone 8), no gene assigned.

beta-Alanine metabolism
- Beta-Alanine + Pyruvate <=> L-Alanine + Malonate semialdehyde in the cytosol. B alanine pyruvate aminotransferase (EC 2.6.1.18), no gene assigned.

Alternate Carbon and Nitrogen source, Amines and Polyamines Metabolism
- Betaine aldehyde + H2O + NADP+ => Glycine betaine + 2 H+ + NADPH in the cytosol. Betaine-aldehyde dehydrogenase (EC 1.2.1.8), no gene assigned.

Starch and sucrose metabolism
- H2O + Cellobiose => 2 D-Glucose in the cytosol. Beta-glucosidase (EC 3.2.1.74), encoded by WP_034250882.1.
- H2O + Maltose => 2 D-Glucose in the cytosol. Alpha glucosidase (EC 3.2.1.20), encoded by WP_034253815.1 or WP_034254100.1.

Aromatic Compound degradation
- CoA + 4 H+ + O-Succinylbenzoyl-CoA <=> Succinyl-CoA + Benzoyl-CoA in the cytosol. Benzoylsuccinyl-CoA thiolase, no gene assigned.
- 4 H+ + Succinyl-CoA + Benzoate <=> Succinate + Benzoyl-CoA in the cytosol. Succinyl:benzoate CoA transferase, no gene assigned.

Cellulose Metabolism
- 2 H2O + Cellulose (n=6 repeating units) => 3 Cellobiose in the cytosol. Celluase, no gene assigned.

Other function
- Choline + FAD => Betaine aldehyde + FADH2 in the cytosol. Choline dehydrogenase  FAD dependent (EC 1.1.99.1), encoded by WP_034253064.1.

Pyrimidine metabolism
- CTP + H+ + H2O => Ammonium + UTP in the cytosol. DCTP deaminase (EC 3.5.4.13), encoded by dcd.
- Cytosine + Alpha-D-Ribose 1-phosphate => Cytidine + Phosphate in the cytosol. Pyrimidine-nucleoside phosphorylase (cytosine) (EC 2.4.2.2), no gene assigned.

Purine metabolism
- ATP + Deoxyguanosine => ADP + DGMP + H+ in the cytosol. Deoxyguanosine kinase (EC 2.7.1.113, 2.7.1.145, 2.7.1.74), no gene assigned.

Fatty acid activation
- ATP + CoA + Hexadecanoate (n-C16:0) => AMP + Palmitoyl-CoA (n-C16:0CoA) + Diphosphate in the cytosol. Fatty acid  CoA ligase  hexadecanoate (EC 6.2.1.3), encoded by WP_034252339.1 or WP_084674582.1.
- ATP + CoA + Octanoate (n-C8:0) => AMP + Octanoyl-CoA (n-C8:0CoA) + Diphosphate in the cytosol. Fatty-acid--CoA ligase (octanoate) (EC 6.2.1.3), no gene assigned.

Phosphate and sulfur
- Methanesulfonate + O2 + Flavin mononucleotide reduced => Formaldehyde + FMN + H+ + H2O + Sulfite in the cytosol. FmnRD dependent monooxygenase  methanesulfonate, no gene assigned.

Membrane bioenergetics
- FMN + H+ + NADPH => NADP+ + Flavin mononucleotide reduced in the cytosol. FMN reductase  NADPH dependent, encoded by WP_034250943.1.

Galactose metabolism
- Alpha-D-Galactose 1-phosphate + H+ + UTP <=> Diphosphate + UDPgalactose in the cytosol. Galactose 1 phosphate uridylyltransferase (EC 2.7.7.64), encoded by WP_034253138.1.
- H2O + Raffinose => D-Galactose + Sucrose in the cytosol. Raffinose galactohydrolase (EC 3.2.1.22), encoded by WP_034253083.1.

Central Metabolism
- H+ + NADPH + Succinic semialdehyde <=> Gamma-hydroxybutyrate + NADP+ in the cytosol. Gamma-hydroxybutyrate dehydrogenase (NADPH) (EC 1.1.1.-, 1.1.1.), encoded by WP_034250718.1.
- Myo-Inositol + NAD+ => H+ + NADH + 2-Inosose in the cytosol. Inositol 2-dehydrogenase (EC 1.1.1.18), encoded by WP_051867475.1.

Glucan Metabolism
- 3 H2O + Beta-1,3/1,4-glucan (Barley, n=4, Glc beta1->3,4 Glc) => 4 D-Glucose in the cytosol. Glucan hydrolysis by beta-1,4- and beta-1,3 glucosidase, encoded by WP_034250882.1.
- 5 H2O + Beta-1,3/1,4-glucan (Barley, n=6, Glc beta1->3,4 Glc) => 6 D-Glucose in the cytosol. Glucan hydrolysis by beta-1,4- and beta-1,3 glucosidase, encoded by WP_034250882.1.

Putative Transporters
- 4-Aminobutanoate [cytosol] + L-Glutamate [extracellular space] <=> L-Glutamate [cytosol] + 4-Aminobutanoate [extracellular space]. 4-aminobutyrate/glutamate antiport, encoded by WP_084674441.1.

Glutamate metabolism
- L-Glutamine + H2O => L-Glutamate + Ammonium in the cytosol. Glutaminase (EC 6.3.5.5), encoded by WP_051867114.1.
- 2-Oxoglutarate + L-Glutamine + H+ + NADPH => 2 L-Glutamate + NADP+ in the cytosol. Glutamate synthase (NADPH) (EC 1.4.1.13), encoded by WP_034252492.1 and WP_034253951.1.

Calvin cycle/Pentose phosphate pathway
- (R)-S-Lactoylglutathione <=> Reduced glutathione + Methylglyoxal in the cytosol. Glyoxalase I; Ni-dependent (EC 4.4.1.5), no gene assigned.

Glutathione metabolism
- 2 Reduced glutathione + Hydrogen peroxide => Oxidized glutathione + 2 H2O in the cytosol. Glutathione peridoxase (EC 1.11.1.9), encoded by WP_084674603.1.

Nitrogen metabolism
- CO2 + H2O <=> Carbonic acid in the cytosol. Carboxylic acid dissociation, encoded by ACFWT0_RS07680.

Tyrosine metabolism
- 2-Hydroxyhepta-2-4-dienedioate <=> 2-Oxohept-3-ene-1,7-dioate in the cytosol. 2-hydroxyhepta-2,4-diene-1,7-dioate isomerase, encoded by WP_034251260.1.

Glycine, serine, alanine, and threonine metabolism
- L-Homoserine + NAD+ <=> L-Aspartate 4-semialdehyde + H+ + NADH in the cytosol. HSDx (EC 1.1.1.3), encoded by ACFWT0_RS09455.
- L-Threonine => Acetaldehyde + Glycine in the cytosol. Threonine aldolase (EC 4.1.2.5), encoded by WP_034251941.1.

Laminarine Metabolism
- H2O + Laminaribiose => 2 D-Glucose in the cytosol. Laminaribiase, encoded by WP_034250882.1.

Photosynthesis
- H+ + NADPH + 0.5 O2 => H2O + NADP+ in the cytosol. Mehler reaction (EC 1.6.3.2), encoded by WP_034253097.1.

Inositol phosphate metabolism
- D-Glucose 6-phosphate => 1D-myo-Inositol 1-phosphate in the cytosol. Myo Inositol 1 phosphate synthase (EC 5.5.1.4), encoded by ACFWT0_RS08630.

Mannitol Metabolism
- NAD+ + D-Mannitol => D-Fructose + H+ + NADH in the cytosol. Mannitol dehydrogenase (fructose) (EC 1.1.1.67), encoded by WP_034250850.1.
- NAD+ + D-Mannitol <=> H+ + D-Mannose + NADH in the cytosol. Mannitol dehydrogenase (EC 1.1.1.255), encoded by WP_034250850.1.

NAD Metabolism
- ATP + Deamino-NAD+ + L-Glutamine + H2O => AMP + L-Glutamate + H+ + NAD+ + Diphosphate in the cytosol. Nicotinate-mononucleotide adenylyltransferase (EC 6.3.5.1), encoded by WP_051867345.1.

Nicotinate and nicotinamide metabolism
- H+ + Nicotinate + 5-Phospho-alpha-D-ribose 1-diphosphate => Nicotinate D-ribonucleotide + Diphosphate in the cytosol. NAPRTase (EC 2.4.2.11), encoded by WP_051867397.1.

Other
- H+ + Ammonia <=> Ammonium in the cytosol. Ammomnium proton dissociation, spontaneous (no gene).

Biomass and maintenance functions
- ATP + H2O => ADP + H+ + Phosphate in the cytosol. Nucleoside-triphosphatase (ATP) (EC 3.6.4.9), encoded by WP_084674550.1.
- ATP + H2O => ADP + H+ + Phosphate in the cytosol. ATP maintenance requirement (EC 3.6.1.15, 3.6.1.3, 3.6.1.5), spontaneous (no gene).

Nitrite metabolism
- Nitrate + Reduced thioredoxin => H2O + Nitrite + Oxidized thioredoxin in the cytosol. NTRARz, encoded by ahpC.

Amino Acid Metabolism
- Glyceraldehyde 3-phosphate + L-Glutamine + Alpha-D-Ribose 5-phosphate => L-Glutamate + H+ + 3 H2O + Phosphate + Pyridoxal 5'-phosphate in the cytosol. Pyridoxal-5-phosphate synthase, encoded by WP_034253127.1 and pdxS.
- N2-Acetyl-L-ornithine + L-Glutamate <=> N-Acetyl-L-glutamate + Ornithine in the cytosol. Ornithine transacetylase (EC 2.3.1.35), encoded by WP_034252189.1 or WP_034253023.1.

Folate biosynthesis
- Chorismate + Ammonium => 4-amino-4-deoxychorismate + H2O in the cytosol. PABB (EC 2.6.1.85), no gene assigned.

TCA cycle
- ATP + Bicarbonate + Pyruvate => ADP + H+ + Oxaloacetate + Phosphate in the cytosol. Pyruvate carboxylase (EC 6.4.1.1), encoded by WP_034252741.1.
- NAD+ + Dihydrolipoamide => H+ + NADH + Lipoamide in the cytosol. Pyruvate dehydrogenase (dihydrolipoamide dehydrogenase) reversible (EC 1.8.1.4), encoded by ACFWT0_RS06695 or WP_084674556.1.

Gluconeogenesis
- H+ + Pyruvate + Lipoamide => CO2 + S-Acetyldihydrolipoamide in the cytosol. Pyruvate dehydrogenase (lipoamide) (EC 1.2.4.1), encoded by ACFWT0_RS06695.
- CoA + S-Acetyldihydrolipoamide <=> Acetyl-CoA + Dihydrolipoamide in the cytosol. Pyruvate dehydrogenase (dihydrolipoamide) reversible (EC 2.3.1.12), no gene assigned.

Fatty Acid Metabolism
- H2O + Phosphatidylethanolamine (dihexadecanoyl, n-C16:0) => 2-Acyl-sn-glycero-3-phosphoethanolamine (n-C16:0) + H+ + Hexadecanoate (n-C16:0) in the cytosol. PLIPA1E160 (EC 3.1.1.32), no gene assigned.
- H2O + Phosphatidylethanolamine (dioctadecanoyl, n-C18:0) => 2-Acyl-sn-glycero-3-phosphoethanolamine (n-C18:0) + H+ + Octadecanoate (n-C18:0) in the cytosol. PLIPA1E180 (EC 3.1.1.32), no gene assigned.

Respiration
- ATP + Diphosphate => ADP + Inorganic triphosphate in the cytosol. Polyphosphate kinase, encoded by WP_034250812.1 or WP_034252736.1.
- ATP + Phosphate => ADP + Diphosphate in the cytosol. Polyphosphate kinase, encoded by WP_034252736.1.

CoA Biosynthesis
- D-4'-Phosphopantothenate + ATP + L-Cysteine => N-((R)-4-Phosphopantothenoyl)-L-cysteine + AMP + H+ + Diphosphate in the cytosol. 4'-Phosphopantothenate:L-cysteine ligase (EC 6.3.2.5), no gene assigned.

Nucleotides and nucleic acids
- ATP + 2-(Formamido)-N1-(5-phospho-D-ribosyl)acetamidine => ADP + 5-amino-1-(5-phospho-D-ribosyl)imidazole + H+ + Phosphate in the cytosol. Phosphoribosylaminoimidazole synthetase (EC 6.3.3.1), encoded by WP_034251935.1.

Raffinose Metabolism
- H2O + Raffinose => D-Fructose + Melibiose in the cytosol. Raffinose hydrolyzing enzyme (EC 3.2.1.26), encoded by WP_051867315.1 or WP_084674449.1.

Alternate Carbon source
- H2O + Raffinose => D-Fructose + Melibiose in the periplasm. Raffinose hydrolase (EC 3.2.1.26), encoded by WP_084674449.1.

Fructose and mannose metabolism
- NAD+ + D-Sorbitol => D-Fructose + H+ + NADH in the cytosol. D sorbitol dehydrogenase  D fructose producing (EC 1.1.1.15), encoded by WP_034250850.1.

Glycogen and sucrose metabolism
- D-Fructose 6-phosphate + UDPglucose => H+ + Sucrose 6-phosphate + UDP in the cytosol. Sucrose phosphate synthase (EC 2.4.1.14), no gene assigned.

Alanine, aspartate and glutamate metabolism
- Pyruvate + L-Serine <=> L-Alanine + Hydroxypyruvate in the cytosol. Serine-pyruvate aminotransferase (EC 2.6.1.51), no gene assigned.

Cofactor and Prosthetic Group Metabolism
- Hydrogen peroxide + Reduced thioredoxin => 2 H2O + Oxidized thioredoxin in the cytosol. Hydrogen peroxide reductase (thioredoxin) (EC 1.11.1.16), encoded by ahpC and WP_034253154.1.

Thiamine metabolism
- H2O + Thiamin => 4-Amino-5-hydroxymethyl-2-methylpyrimidine + 4-Methyl-5-(2-hydroxyethyl)-thiazole + H+ in the cytosol. Thiaminase (EC 3.5.99.2), encoded by WP_034252213.1.

Tryptophan metabolism
- 2-Oxoglutarate + L-Tryptophan <=> L-Glutamate + Indolepyruvate in the cytosol. Tryptophan transaminase (EC 2.6.1.27), encoded by WP_034250704.1 or WP_034250851.1 or WP_051867352.1.

Aminosugar metabolism
- H2O + UDP-N-acetyl-D-glucosamine => N-Acetyl-D-mannosamine + H+ + UDP in the cytosol. UDP-N-acetyl-D-glucosamine 2-epimerase (Hydrolysis) (EC 5.1.3.7), encoded by WP_034250729.1.